Ubiquinone biosynthesis in Allobacillus halotolerans BCRC 17939

Genome GCF_028743495.1 (Bacilli); 2 of 9 orthologous groups present.

- AarF, Probable protein kinase of UbiI (COG0661): PT602_RS12320 (WP_216686698.1, 552 aa)
- UbiG, 2-polyprenyl-6-hydroxyphenol methylase (COG2227; EC 2.1.1.222): PT602_RS01265 (WP_216687722.1, 203 aa), PT602_RS05760 (WP_216686448.1, 245 aa)
Not found in this genome: UbiC (COG3161), UbiA (COG0382), UbiD (COG0043), UbiX (COG0163), UbiH (COG0654), COQ7 (COG2941), COQ4 (COG5031)
